Isopentenyl diphosphate biosynthesis via DXP pathway in Tolumonas osonensis

Class: Isoprenoid biosynthesis. Proteins placed by automatic annotation (unreviewed entries).

Sub-pathway: isopentenyl diphosphate from 1-deoxy-D-xylulose 5-phosphate
Step 1 of 6: 1-deoxy-D-xylulose-5-phosphate reductoisomerase (EC 1.1.1.267). Genes: dxr (HNR75_001917, A0A841GEI8)
  2-C-methyl-D-erythritol 4-phosphate + NADP(+) = 1-deoxy-D-xylulose 5-phosphate + NADPH + H(+) [RHEA:13717]
Step 2 of 6: 2-C-methyl-D-erythritol 4-phosphate cytidylyltransferase (EC 2.7.7.60). Genes: ispD (HNR75_001212, A0A841GKL0)
  2-C-methyl-D-erythritol 4-phosphate + CTP + H(+) = 4-CDP-2-C-methyl-D-erythritol + diphosphate [RHEA:13429]
Step 3 of 6: 4-(cytidine 5'-diphospho)-2-C-methyl-D-erythritol kinase (EC 2.7.1.148). Genes: ispE (HNR75_000015, A0A841GGY9)
  4-CDP-2-C-methyl-D-erythritol + ATP = 4-CDP-2-C-methyl-D-erythritol 2-phosphate + ADP + H(+) [RHEA:18437]
Step 4 of 6: 2-C-methyl-D-erythritol 2,4-cyclodiphosphate synthase (EC 4.6.1.12). Genes: ispF (HNR75_001211, A0A841GBL5)
  4-CDP-2-C-methyl-D-erythritol 2-phosphate = 2-C-methyl-D-erythritol 2,4-cyclic diphosphate + CMP [RHEA:23864]
Step 5 of 6: (E)-4-hydroxy-3-methylbut-2-enyl-diphosphate synthase (flavodoxin) (EC 1.17.7.3). Genes: ispG (HNR75_002289, A0A841GFK2)
  (2E)-4-hydroxy-3-methylbut-2-enyl diphosphate + oxidized [flavodoxin] + H2O + 2 H(+) = 2-C-methyl-D-erythritol 2,4-cyclic diphosphate + reduced [flavodoxin] [RHEA:43604]
Step 6 of 6: 4-hydroxy-3-methylbut-2-enyl diphosphate reductase (EC 1.17.7.4). Genes: ispH (HNR75_002714, A0A841GN92)
  dimethylallyl diphosphate + 2 oxidized [2Fe-2S]-[ferredoxin] + H2O = (2E)-4-hydroxy-3-methylbut-2-enyl diphosphate + 2 reduced [2Fe-2S]-[ferredoxin] + 2 H(+) [RHEA:24825]
  isopentenyl diphosphate + 2 oxidized [2Fe-2S]-[ferredoxin] + H2O = (2E)-4-hydroxy-3-methylbut-2-enyl diphosphate + 2 reduced [2Fe-2S]-[ferredoxin] + 2 H(+) [RHEA:24488]
